L-proline biosynthesis in Enterococcus saigonensis

Class: Amino-acid biosynthesis. Proteins placed by automatic annotation (unreviewed entries).

Sub-pathway: L-glutamate 5-semialdehyde from L-glutamate
Step 1 of 2: glutamate 5-kinase (EC 2.7.2.11). Genes: proB (EsVE80_01430, A0A679I865)
  L-glutamate + ATP = L-glutamyl 5-phosphate + ADP [RHEA:14877]
Step 2 of 2: glutamate-5-semialdehyde dehydrogenase (EC 1.2.1.41). Genes: proA (EsVE80_01420, A0A679I9B4)
  L-glutamate 5-semialdehyde + phosphate + NADP(+) = L-glutamyl 5-phosphate + NADPH + H(+) [RHEA:19541]

Sub-pathway: L-proline from L-glutamate 5-semialdehyde
Step 1 of 1: pyrroline-5-carboxylate reductase (EC 1.5.1.2). Genes: proC1 (EsVE80_03270, A0A679IM12)
  L-proline + NAD(+) = (S)-1-pyrroline-5-carboxylate + NADH + 2 H(+) [RHEA:14105]
  L-proline + NADP(+) = (S)-1-pyrroline-5-carboxylate + NADPH + 2 H(+) [RHEA:14109]
Step 1 of 1: pyrroline-5-carboxylate reductase (EC 1.5.1.2). Genes: proC (EsVE80_19790, A0A679IMF4)
  L-proline + NADP(+) = (S)-1-pyrroline-5-carboxylate + NADPH + 2 H(+) [RHEA:14109]
  L-proline + NAD(+) = (S)-1-pyrroline-5-carboxylate + NADH + 2 H(+) [RHEA:14105]
